One subsystem of AGORA2 Bifidobacterium longum ERR2230133, a genome-scale metabolic model of Bifidobacterium longum ERR2230133, version 2.01: 7 reactions and 9 genes.

1. Alanine Racemase, EC 5.1.1.1
   L-alanine <-> D-alanine  (cytosol)
   Genes: ERR2230133.contigs.RAST.CDS.1967

2. D-alanine--D-alanine ligase (EC 6.3.2.4)
   2 D-alanine + ATP -> ADP + D-Alanyl-D-alanine + H+ + phosphate  (cytosol)

3. Argininosuccinate Synthase, EC 6.3.4.5
   L-aspartate + ATP + L-citrulline -> AMP + N(omega)-(L-Arginino)succinate + H+ + Diphosphate  (cytosol)
   Genes: ERR2230133.contigs.RAST.CDS.1445

4. Argininosuccinate Lyase, EC 4.3.2.1
   N(omega)-(L-Arginino)succinate <-> L-arginine + Fumarate  (cytosol)
   Genes: ERR2230133.contigs.RAST.CDS.1444

5. Asparagine Synthase (Glutamine-Hydrolysing), EC 6.3.5.4
   L-aspartate + ATP + L-glutamine + H2O -> AMP + L-asparagine + L-glutamate + H+ + Diphosphate  (cytosol)

6. Aspartate Transaminase, EC 2.6.1.1
   2-Oxoglutarate + L-aspartate <-> L-glutamate + Oxaloacetate  (cytosol)
   Genes: ERR2230133.contigs.RAST.CDS.1960 or ERR2230133.contigs.RAST.CDS.1789 or ERR2230133.contigs.RAST.CDS.697 or ERR2230133.contigs.RAST.CDS.173 or ERR2230133.contigs.RAST.CDS.401

7. L-aspartase, EC 4.3.1.1
   L-aspartate -> Fumarate + Ammonium  (cytosol)
   Genes: ERR2230133.contigs.RAST.CDS.1514

Genes: ERR2230133.contigs.RAST.CDS.1967, ERR2230133.contigs.RAST.CDS.1444, ERR2230133.contigs.RAST.CDS.1445, ERR2230133.contigs.RAST.CDS.1514, ERR2230133.contigs.RAST.CDS.1960, ERR2230133.contigs.RAST.CDS.1789, ERR2230133.contigs.RAST.CDS.697, ERR2230133.contigs.RAST.CDS.173, ERR2230133.contigs.RAST.CDS.401

Subsystem: Alanine and aspartate metabolism